Glycine, serine and threonine metabolism in Desulfatibacillum alkenivorans (strain AK-01)
Subsystem of Path2Models BMID000000140925, a genome-scale metabolic model of Desulfatibacillum alkenivorans (strain AK-01). It holds 31 reactions and 50 genes.
The model assigns no subsystems; reactions are grouped by the KEGG pathway of their KEGG reaction, so a group may be only a fragment of its pathway. Arrows are two-way because the pipeline did not curate directions.

reaction | equation | compartment | EC | gene rule | PMID
MNXR11716_i: Ectoine hydro-lyase | H2O + ectoine zwitterion <=> N(4)-acetyl-L-2,4-diaminobutyric acid zwitterion | intracellular | 4.2.1.108 | Dalk_1172 or MetaCyc_GHP2_1179_MONOMER | -
MNXR17043_i: L-2,4-diaminobutyrate acetyltransferase | H(+) + CoA + N(4)-acetyl-L-2,4-diaminobutyric acid zwitterion <=> acetyl-CoA(4-) + L-2,4-diazaniumylbutyrate | intracellular | 2.3.1.178 | Dalk_1174 or MetaCyc_GHP2_1181_MONOMER | -
MNXR30981_i: L-2,4-diaminobutyrate:2-oxoglutarate 4-aminotransferase | 2-oxoglutarate + L-2,4-diazaniumylbutyrate <=> L-aspartate 4-semialdehyde + L-glutamate | intracellular | 2.6.1.-, 2.6.1.76 | Dalk_1173 or MetaCyc_GHP2_1180_MONOMER | -
MNXR832_i: L-Aspartate-4-semialdehyde:NADP+ oxidoreductase (phosphorylating) | H(+) + 4-phosphonato-L-aspartic acid(2-) + NADPH <=> L-aspartate 4-semialdehyde + NADP(+) + phosphate | intracellular | 1.2.1.11 | Dalk_2571 or MetaCyc_GHP2_2597_MONOMER | -
MNXR3044_i: L-Homoserine:NAD+ oxidoreductase | H(+) + NADH(2-) + L-aspartate 4-semialdehyde <=> L-homoserine zwitterion + NAD(+) | intracellular | 1.1.1.3 | Dalk_0711 | -
MNXR3047_i: ATP:L-homoserine O-phosphotransferase | H(+) + O-phosphonato-L-homoserine(2-) + ADP <=> ATP + L-homoserine zwitterion | intracellular | 2.7.1.39 | Dalk_0712 | -
MNXR3045_i: L-homoserine:NADP+ oxidoreductase | H(+) + L-aspartate 4-semialdehyde + NADPH <=> L-homoserine zwitterion + NADP(+) | intracellular | 1.1.1.3 | Dalk_0711 or MetaCyc_GHP2_717_MONOMER | -
MNXR3016_i: D-Glycerate:NADP+ 2-oxidoreductase | H(+) + 3-hydroxypyruvate + NADPH <=> D-glycerate + NADP(+) | intracellular | 1.1.1.79, 1.1.1.81, 1.1.1.92 | Dalk_0946 or Dalk_2294 or MetaCyc_GHP2_952_MONOMER | -
MNXR2769_i: D-Glycerate:NAD+ 2-oxidoreductase | H(+) + NADH(2-) + 3-hydroxypyruvate <=> D-glycerate + NAD(+) | intracellular | 1.1.1.26, 1.1.1.29, 1.1.1.79, 1.1.1.81 | Dalk_0946 or Dalk_2294 | -
MNXR2757_i: ATP:(R)-glycerate 2-phosphotransferase | H(+) + 2-phospho-D-glycerate + ADP <=> D-glycerate + ATP | intracellular | 2.7.1.165, 2.7.1.31 | MetaCyc_GHP2_952_MONOMER | -
MNXR4184_i: 3-Phospho-D-glycerate:NAD+ 2-oxidoreductase | H(+) + NADH(2-) + 3-phospho-hydroxypyruvate <=> 3-phospho-D-glycerate + NAD(+) | intracellular | 1.1.1.95 | Dalk_3379 or MetaCyc_GHP2_3415_MONOMER | -
MNXR4195_i: 2-Phospho-D-glycerate 2,3-phosphomutase | 3-phospho-D-glycerate <=> 2-phospho-D-glycerate | intracellular | 5.4.2.1, 5.4.2.4 | Dalk_0580 or Dalk_1714 or Dalk_3060 or MetaCyc_GHP2_100_MONOMER or MetaCyc_GHP2_586_MONOMER or MetaCyc_GHP2_1729_MONOMER or MetaCyc_GHP2_2491_MONOMER | -
MNXR1151_i: R08557 | H(+) + NADH(2-) + betaine aldehyde <=> NAD(+) + choline | intracellular | 1.1.1.-, 1.1.1.1, 1.1.99.1 | Dalk_0705 or MetaCyc_GHP2_711_MONOMER | -
MNXR56289_i: choline:acceptor 1-oxidoreductase | choline + an oxidized electron acceptor <=> AH2 + betaine aldehyde | intracellular | 1.1.99.1 | Dalk_0705 or MetaCyc_GHP2_711_MONOMER | -
MNXR18214_i: R08558 | H(+) + betaine aldehyde + NADPH <=> NADP(+) + choline | intracellular | 1.1.1.-, 1.1.1.1 | Dalk_0705 | -
MNXR946_i: p-cumic alcohol:NAD+ oxidoreductase | H2O + betaine aldehyde + NAD(+) <=> 2 H(+) + NADH(2-) + betaine | intracellular | 1.2.1.3, 1.2.1.8 | MetaCyc_GHP2_3623_MONOMER | -
MNXR949_i: Trimethylaminoacetate:L-homosysteine S-methyltransferase | homocysteine zwitterion + betaine <=> N,N-dimethylglycine zwitterion + L-methionine zwitterion | intracellular | 2.1.1.5 | Dalk_4910 | -
MNXR5057_i: L-threonine:NAD+ oxidoreductase | 2 H(+) + NADH(2-) + L-2-amino-3-oxobutanoate <=> L-threonine zwitterion + NAD(+) | intracellular | 1.1.1.103 | MetaCyc_GHP2_2603_MONOMER | -
MNXR5064_i: O-phospho-L-homoserine phosphate-lyase (adding water;L-threonine-forming) | O-phosphonato-L-homoserine(2-) + H2O <=> L-threonine zwitterion + phosphate | intracellular | 4.2.3.1, 4.2.99.2 | Dalk_4397 or MetaCyc_GHP2_4450_MONOMER | -
MNXR5058_i: L-threonine ammonia-lyase (2-oxobutanoate-forming) | NH4(+) + 2-oxobutanoate <=> L-threonine zwitterion | intracellular | 4.3.1.19 | MetaCyc_GHP2_5275_MONOMER | -
MNXR32268_i: 3-Phosphoserine:2-oxoglutarate aminotransferase | 2-oxoglutarate + O-phospho-L-serine <=> 3-phospho-hydroxypyruvate + L-glutamate | intracellular | 2.6.1.52 | Dalk_3380 or MetaCyc_GHP2_3416_MONOMER | -
MNXR861_i: ATP:L-aspartate 4-phosphotransferase | ATP + L-aspartate(1-) <=> 4-phosphonato-L-aspartic acid(2-) + ADP | intracellular | 2.7.2.4 | Dalk_1171 or Dalk_3330 or MetaCyc_GHP2_1178_MONOMER or MetaCyc_GHP2_3365_MONOMER | -
MNXR4486_i: O-phospho-L-serine phosphohydrolase | H2O + O-phospho-L-serine <=> L-serine + phosphate | intracellular | 3.1.3.2, 3.1.3.26, 3.1.3.3, 3.1.3.8 | Dalk_0712 or MetaCyc_GHP2_718_MONOMER | -
MNXR2619_i: 5,10-Methylenetetrahydrofolate:glycine hydroxymethyltransferase | (6R)-5,10-methylenetetrahydrofolate + H2O + glycine <=> L-serine + (6S)-5,6,7,8-tetrahydrofolate | intracellular | 2.1.2.1 | Dalk_3310 or MetaCyc_GHP2_3345_MONOMER | -
MNXR58187_i: CDP-diacylglycerol:L-serine 3-phosphatidyltransferase | H(+) + CMP + 3-sn-phosphatidyl-L-serine <=> a CDP-diacylglycerol + L-serine | intracellular | 2.7.8.8 | Dalk_1241 or MetaCyc_GHP2_1249_MONOMER | -
MNXR5139_i: L-serine hydro-lyase [adding 1-C-(indol-3-yl)glycerol 3-phosphate; L-tryptophan and glyceraldehyde-3-phosphate-forming] | H2O + D-glyceraldehyde 3-phosphate + L-tryptophan zwitterion <=> L-serine + (1S,2R)-1-C-(indol-3-yl)glycerol 3-phosphate(2-) | intracellular | 4.2.1.20 | Dalk_1433 or Dalk_1434 or Dalk_3962 or MetaCyc_GHP2_1444_MONOMER or MetaCyc_GHP2_4012_MONOMER | -
MNXR5465_i: L-Serine:glyoxylate aminotransferase | L-serine + glyoxylate <=> glycine + 3-hydroxypyruvate | intracellular | 2.6.1.45 | Dalk_3310 | -
MNXR1363_i: L-serine hydro-lyase (adding homocysteine; L-cystathionine-forming) | H2O + L-cystathionine dizwitterion <=> homocysteine zwitterion + L-serine | intracellular | 4.2.1.22 | MetaCyc_GHP2_2678_MONOMER or MetaCyc_GHP2_3869_MONOMER | -
MNXR55550_i: S-aminomethyldihydrolipoylprotein:(6S)-tetrahydrofolate aminomethyltransferase (ammonia-forming) | NH4(+) + dihydrolipoylprotein + (6R)-5,10-methylenetetrahydrofolate <=> (6S)-5,6,7,8-tetrahydrofolate + S(8)-aminomethyldihydrolipoylprotein | intracellular | 2.1.2.10 | Dalk_3310 | -
MNXR1358_i: L-cystathionine cysteine-lyase (deaminating; 2-oxobutanoate-forming) | H2O + L-cystathionine dizwitterion <=> NH4(+) + 2-oxobutanoate + L-cysteine zwitterion | intracellular | 4.4.1.1 | MetaCyc_GHP2_2678_MONOMER | -
MNXR314_i: aminoacetone:oxygen oxidoreductase(deaminating) | NH4(+) + hydrogen peroxide + methylglyoxal <=> ammonioacetone + H2O + dioxygen | intracellular | 1.4.3.21, 1.4.3.4 | Dalk_2091 | -